(S)-allantoin degradation in Glossina austeni

Class: Nitrogen metabolism. Proteins placed by automatic annotation (unreviewed entries).

Other members. Genes: GAUT032346 (A0A1A9VBY7)
